LPS O-antigen biosynthesis in Parashewanella spongiae

Class: Bacterial outer membrane biogenesis. Proteins placed by automatic annotation (unreviewed entries).

Member: dTDP-4-dehydrorhamnose reductase (EC 1.1.1.133). Genes: rfbD (D5R81_06910, A0A3A6TYD1), rfbD (D5R81_06210, A0A3A6UGZ3)
  dTDP-beta-L-rhamnose + NADP(+) = dTDP-4-dehydro-beta-L-rhamnose + NADPH + H(+) [RHEA:21796]
